Organism: Lonicera japonica
Source: MapMan bin assignment (PLAZA 5.0)

Genes assigned to this bin (1):
- Lj8A91T61

MapMan bin: RNA processing > pre-mRNA splicing > U2-type-intron-specific major spliceosome > U2 small nuclear ribonucleoprotein particle (snRNP) > splicing factor 3B complex > component SF3B3
Identifier: 16.2.1.2.4.3
Parent bin: RNA processing > pre-mRNA splicing > U2-type-intron-specific major spliceosome > U2 small nuclear ribonucleoprotein particle (snRNP) > splicing factor 3B complex
